A KEGG organism pathway
Organism: Hydra vulgaris (swiftwater hydra) (Eukaryotes > Animals > other Eumetazoa > Cnidarians)
Derived from the reference map by orthology, which does not show that the pathway is active here.

Reaction sequence 1
Step 1: Palmitoyl-CoA => trans-Hexadec-2-enoyl-CoA. Palmitoyl-CoA + FAD <=> trans-Hexadec-2-enoyl-CoA + FADH2 (R01279, EC 1.3.3.6, 1.3.8.7, 1.3.8.9). Catalysed by acyl-CoA oxidase: LOC100202148 (100202148), LOC100209158 (100209158), LOC100214840 (100214840); acyl-CoA dehydrogenase: LOC100201412 (100201412); very long chain acyl-CoA dehydrogenase: LOC100201063 (100201063).
Step 2: trans-Hexadec-2-enoyl-CoA <=> (S)-3-Hydroxyhexadecanoyl-CoA. (S)-3-Hydroxyhexadecanoyl-CoA <=> trans-Hexadec-2-enoyl-CoA + H2O (R04738, EC 4.2.1.17). Catalysed by enoyl-CoA hydratase: LOC100211063 (100211063); enoyl-CoA hydratase / long-chain 3-hydroxyacyl-CoA dehydrogenase: LOC100197152 (100197152).
Step 3: (S)-3-Hydroxyhexadecanoyl-CoA <=> 3-Oxopalmitoyl-CoA. (S)-3-Hydroxyhexadecanoyl-CoA + NAD+ <=> 3-Oxopalmitoyl-CoA + NADH + H+ (R04737, EC 1.1.1.211, 1.1.1.35). Catalysed by 3-hydroxyacyl-CoA dehydrogenase: LOC100198712 (100198712), LOC100214377 (100214377); enoyl-CoA hydratase / long-chain 3-hydroxyacyl-CoA dehydrogenase: LOC100197152.
Step 4: 3-Oxopalmitoyl-CoA <=> Tetradecanoyl-CoA + Acetyl-CoA. Tetradecanoyl-CoA + Acetyl-CoA <=> CoA + 3-Oxopalmitoyl-CoA (R03991, EC 2.3.1.16). Catalysed by acetyl-CoA acyltransferase 2: LOC100208472 (100208472); acetyl-CoA acyltransferase: LOC100202783 (100202783).
Step 5: Tetradecanoyl-CoA => trans-Tetradec-2-enoyl-CoA. Tetradecanoyl-CoA + FAD <=> trans-Tetradec-2-enoyl-CoA + FADH2 (R03990, EC 1.3.3.6, 1.3.8.7, 1.3.8.9). Catalysed by acyl-CoA oxidase: LOC100202148, LOC100209158, LOC100214840; acyl-CoA dehydrogenase: LOC100201412; very long chain acyl-CoA dehydrogenase: LOC100201063.
Step 6: trans-Tetradec-2-enoyl-CoA <=> (S)-3-Hydroxytetradecanoyl-CoA. (S)-3-Hydroxytetradecanoyl-CoA <=> trans-Tetradec-2-enoyl-CoA + H2O (R04740, EC 4.2.1.17). Catalysed by enoyl-CoA hydratase: LOC100211063; enoyl-CoA hydratase / long-chain 3-hydroxyacyl-CoA dehydrogenase: LOC100197152.
Step 7: (S)-3-Hydroxytetradecanoyl-CoA <=> 3-Oxotetradecanoyl-CoA. (S)-3-Hydroxytetradecanoyl-CoA + NAD+ <=> 3-Oxotetradecanoyl-CoA + NADH (R04739, EC 1.1.1.211, 1.1.1.35). Catalysed by 3-hydroxyacyl-CoA dehydrogenase: LOC100198712, LOC100214377; enoyl-CoA hydratase / long-chain 3-hydroxyacyl-CoA dehydrogenase: LOC100197152.
Step 8: 3-Oxotetradecanoyl-CoA <=> Lauroyl-CoA + Acetyl-CoA. Lauroyl-CoA + Acetyl-CoA <=> CoA + 3-Oxotetradecanoyl-CoA (R03858, EC 2.3.1.16). Catalysed by acetyl-CoA acyltransferase 2: LOC100208472; acetyl-CoA acyltransferase: LOC100202783.
Step 9: Lauroyl-CoA => 2-trans-Dodecenoyl-CoA. Lauroyl-CoA + FAD <=> 2-trans-Dodecenoyl-CoA + FADH2 (R03857, EC 1.3.3.6, 1.3.8.7). Catalysed by acyl-CoA oxidase: LOC100202148, LOC100209158, LOC100214840; acyl-CoA dehydrogenase: LOC100201412.
Step 10: 2-trans-Dodecenoyl-CoA <=> (S)-3-Hydroxydodecanoyl-CoA. (S)-3-Hydroxydodecanoyl-CoA <=> 2-trans-Dodecenoyl-CoA + H2O (R04170, EC 4.2.1.17). Catalysed by enoyl-CoA hydratase: LOC100211063; enoyl-CoA hydratase / long-chain 3-hydroxyacyl-CoA dehydrogenase: LOC100197152.
Step 11: (S)-3-Hydroxydodecanoyl-CoA <=> 3-Oxododecanoyl-CoA. (S)-3-Hydroxydodecanoyl-CoA + NAD+ <=> 3-Oxododecanoyl-CoA + NADH + H+ (R04741, EC 1.1.1.211, 1.1.1.35). Catalysed by 3-hydroxyacyl-CoA dehydrogenase: LOC100198712, LOC100214377; enoyl-CoA hydratase / long-chain 3-hydroxyacyl-CoA dehydrogenase: LOC100197152.
Step 12: 3-Oxododecanoyl-CoA <=> Decanoyl-CoA + Acetyl-CoA. Decanoyl-CoA + Acetyl-CoA <=> CoA + 3-Oxododecanoyl-CoA (R04742, EC 2.3.1.16). Catalysed by acetyl-CoA acyltransferase 2: LOC100208472; acetyl-CoA acyltransferase: LOC100202783.
Step 13: Decanoyl-CoA => trans-Dec-2-enoyl-CoA. Decanoyl-CoA + FAD <=> trans-Dec-2-enoyl-CoA + FADH2 (R04754, EC 1.3.3.6, 1.3.8.7). Catalysed by acyl-CoA oxidase: LOC100202148, LOC100209158, LOC100214840; acyl-CoA dehydrogenase: LOC100201412.
Step 14: trans-Dec-2-enoyl-CoA <=> (S)-Hydroxydecanoyl-CoA. (S)-Hydroxydecanoyl-CoA <=> trans-Dec-2-enoyl-CoA + H2O (R04744, EC 4.2.1.17). Catalysed by enoyl-CoA hydratase: LOC100211063; enoyl-CoA hydratase / long-chain 3-hydroxyacyl-CoA dehydrogenase: LOC100197152.
Step 15: (S)-Hydroxydecanoyl-CoA <=> 3-Oxodecanoyl-CoA. (S)-Hydroxydecanoyl-CoA + NAD+ <=> 3-Oxodecanoyl-CoA + NADH + H+ (R04743, EC 1.1.1.211, 1.1.1.35). Catalysed by 3-hydroxyacyl-CoA dehydrogenase: LOC100198712, LOC100214377; enoyl-CoA hydratase / long-chain 3-hydroxyacyl-CoA dehydrogenase: LOC100197152.
Step 16: 3-Oxodecanoyl-CoA <=> Octanoyl-CoA + Acetyl-CoA. Octanoyl-CoA + Acetyl-CoA <=> CoA + 3-Oxodecanoyl-CoA (R03778, EC 2.3.1.16). Catalysed by acetyl-CoA acyltransferase 2: LOC100208472; acetyl-CoA acyltransferase: LOC100202783.
Step 17: Octanoyl-CoA => trans-Oct-2-enoyl-CoA. Octanoyl-CoA + FAD <=> trans-Oct-2-enoyl-CoA + FADH2 (R03777, EC 1.3.3.6, 1.3.8.7). Catalysed by acyl-CoA oxidase: LOC100202148, LOC100209158, LOC100214840; acyl-CoA dehydrogenase: LOC100201412.
Step 18: trans-Oct-2-enoyl-CoA <=> (S)-3-Hydroxyoctanoyl-CoA. (S)-3-Hydroxyoctanoyl-CoA <=> trans-Oct-2-enoyl-CoA + H2O (R04746, EC 4.2.1.17). Catalysed by enoyl-CoA hydratase: LOC100211063; enoyl-CoA hydratase / long-chain 3-hydroxyacyl-CoA dehydrogenase: LOC100197152.
Step 19: (S)-3-Hydroxyoctanoyl-CoA <=> 3-Oxooctanoyl-CoA. (S)-3-Hydroxyoctanoyl-CoA + NAD+ <=> 3-Oxooctanoyl-CoA + NADH + H+ (R04745, EC 1.1.1.211, 1.1.1.35). Catalysed by 3-hydroxyacyl-CoA dehydrogenase: LOC100198712, LOC100214377; enoyl-CoA hydratase / long-chain 3-hydroxyacyl-CoA dehydrogenase: LOC100197152.
Step 20: 3-Oxooctanoyl-CoA <=> Hexanoyl-CoA + Acetyl-CoA. Hexanoyl-CoA + Acetyl-CoA <=> CoA + 3-Oxooctanoyl-CoA (R04747, EC 2.3.1.16). Catalysed by acetyl-CoA acyltransferase 2: LOC100208472; acetyl-CoA acyltransferase: LOC100202783.
Step 21: Hexanoyl-CoA => trans-Hex-2-enoyl-CoA. Hexanoyl-CoA + FAD <=> trans-Hex-2-enoyl-CoA + FADH2 (R04751, EC 1.3.3.6, 1.3.8.5, 1.3.8.7). Catalysed by acyl-CoA oxidase: LOC100202148, LOC100209158, LOC100214840; acyl-CoA dehydrogenase: LOC100201412; short-chain 2-methylacyl-CoA dehydrogenase: LOC100205931 (100205931).
Step 22: trans-Hex-2-enoyl-CoA <=> (S)-Hydroxyhexanoyl-CoA. (S)-Hydroxyhexanoyl-CoA <=> trans-Hex-2-enoyl-CoA + H2O (R04749, EC 4.2.1.17). Catalysed by enoyl-CoA hydratase: LOC100211063; enoyl-CoA hydratase / long-chain 3-hydroxyacyl-CoA dehydrogenase: LOC100197152.
Step 23: (S)-Hydroxyhexanoyl-CoA <=> 3-Oxohexanoyl-CoA. (S)-Hydroxyhexanoyl-CoA + NAD+ <=> 3-Oxohexanoyl-CoA + NADH + H+ (R04748, EC 1.1.1.211, 1.1.1.35). Catalysed by 3-hydroxyacyl-CoA dehydrogenase: LOC100198712, LOC100214377; enoyl-CoA hydratase / long-chain 3-hydroxyacyl-CoA dehydrogenase: LOC100197152.
Step 24: 3-Oxohexanoyl-CoA <=> Butanoyl-CoA + Acetyl-CoA. Acetyl-CoA + Butanoyl-CoA <=> CoA + 3-Oxohexanoyl-CoA (R01177, EC 2.3.1.16, 2.3.1.9). Catalysed by acetyl-CoA C-acetyltransferase: LOC100202235 (100202235), LOC100213581 (100213581); acetyl-CoA acyltransferase 2: LOC100208472; acetyl-CoA acyltransferase: LOC100202783.
Step 25: Butanoyl-CoA => Crotonoyl-CoA. Butanoyl-CoA + FAD <=> FADH2 + Crotonoyl-CoA (R01175, EC 1.3.3.6, 1.3.8.7). Catalysed by acyl-CoA oxidase: LOC100202148, LOC100209158, LOC100214840; acyl-CoA dehydrogenase: LOC100201412; short-chain 2-methylacyl-CoA dehydrogenase: LOC100205931.
Step 26: Crotonoyl-CoA <=> (S)-3-Hydroxybutanoyl-CoA. (S)-3-Hydroxybutanoyl-CoA <=> Crotonoyl-CoA + H2O (R03026, EC 4.2.1.17). Catalysed by enoyl-CoA hydratase: LOC100211063; enoyl-CoA hydratase / long-chain 3-hydroxyacyl-CoA dehydrogenase: LOC100197152.
Step 27: (S)-3-Hydroxybutanoyl-CoA <=> Acetoacetyl-CoA. (S)-3-Hydroxybutanoyl-CoA + NAD+ <=> Acetoacetyl-CoA + NADH + H+ (R01975, EC 1.1.1.35). Catalysed by 3-hydroxyacyl-CoA dehydrogenase: LOC100198712, LOC100214377.
Step 28: Acetoacetyl-CoA <=> Acetyl-CoA. 2 Acetyl-CoA <=> CoA + Acetoacetyl-CoA (R00238, EC 2.3.1.16, 2.3.1.9). Catalysed by acetyl-CoA C-acetyltransferase: LOC100202235, LOC100213581; acetyl-CoA acyltransferase 2: LOC100208472; acetyl-CoA acyltransferase: LOC100202783.

Further reactions
- Hexadecanoic acid <=> Palmitoyl-CoA. ATP + Hexadecanoic acid + CoA <=> AMP + Palmitoyl-CoA + Diphosphate (R01280, EC 6.2.1.3). Catalysed by long-chain-fatty-acid---CoA ligase: LOC100204669 (100204669); long-chain-fatty-acid---CoA ligase: LOC100215899 (100215899), LOC101235394 (101235394).
- L-Palmitoylcarnitine => Palmitoyl-CoA. Palmitoyl-CoA + L-Carnitine <=> CoA + L-Palmitoylcarnitine (R01923, EC 2.3.1.21). Catalysed by carnitine O-palmitoyltransferase 1, liver isoform: LOC100206022 (100206022), LOC100212546 (100212546); carnitine O-palmitoyltransferase 2: LOC100214547 (100214547).
- Glutaryl-CoA => Crotonoyl-CoA. Glutaryl-CoA + FAD <=> FADH2 + Crotonoyl-CoA + CO2 (R02487, EC 1.3.8.6). Catalysed by glutaryl-CoA dehydrogenase: LOC100204769 (100204769).
- cis,cis-3,6-Dodecadienoyl-CoA <=> trans,cis-Lauro-2,6-dienoyl-CoA (R04756, EC 5.3.3.8). Catalysed by Delta3-Delta2-enoyl-CoA isomerase: LOC100214797 (100214797).
- Primary alcohol <=> Aldehyde. Primary alcohol + NAD+ <=> Aldehyde + NADH + H+ (R00623, EC 1.1.1.1). Catalysed by S-(hydroxymethyl)glutathione dehydrogenase / alcohol dehydrogenase: LOC100208817 (100208817).
- Aldehyde <=> Fatty acid. Aldehyde + NAD+ + H2O <=> Fatty acid + NADH + H+ (R00631, EC 1.2.1.3). Catalysed by aldehyde dehydrogenase (NAD+): LOC100198752 (100198752), LOC100201630 (100201630), LOC100202971 (100202971), LOC100205406 (100205406); aldehyde dehydrogenase family 9 member A1: LOC100205388 (100205388); aldehyde dehydrogenase family 7 member A1: LOC100198995 (100198995).

Compounds on the reference map, across all species
CoA; Acetyl-CoA; Aldehyde; Butanoyl-CoA; Palmitoyl-CoA; Fatty acid; Primary alcohol; Acyl-carrier protein; Hexadecanoic acid; Acetoacetyl-CoA; Reduced rubredoxin; Oxidized rubredoxin; Glutarate; Hexadecanal; Glutaryl-CoA; Long-chain fatty acid; 1-Hexadecanol; Crotonoyl-CoA; (S)-3-Hydroxybutanoyl-CoA; Alkane; Lauroyl-CoA; Octanoyl-CoA; Tetradecanoyl-CoA; L-Palmitoylcarnitine; 2-trans-Dodecenoyl-CoA; omega-Hydroxy fatty acid; (R)-3-Hydroxybutanoyl-CoA; alpha-Hydroxy fatty acid; (S)-3-Hydroxyhexadecanoyl-CoA; 3-Oxopalmitoyl-CoA; (S)-3-Hydroxytetradecanoyl-CoA; 3-Oxotetradecanoyl-CoA; (S)-3-Hydroxydodecanoyl-CoA; 3-Oxododecanoyl-CoA; (S)-Hydroxydecanoyl-CoA; 3-Oxodecanoyl-CoA; (S)-3-Hydroxyoctanoyl-CoA; 3-Oxooctanoyl-CoA; (S)-Hydroxyhexanoyl-CoA; 3-Oxohexanoyl-CoA; Hexanoyl-CoA; trans-Hex-2-enoyl-CoA; trans-Hexadec-2-enoyl-CoA; trans-Tetradec-2-enoyl-CoA; Decanoyl-CoA; trans-Dec-2-enoyl-CoA; trans-Oct-2-enoyl-CoA; trans,cis-Lauro-2,6-dienoyl-CoA; cis,cis-3,6-Dodecadienoyl-CoA; Long-chain acyl-[acyl-carrier protein]

Name of this pathway: Fatty acid degradation - Hydra vulgaris (swiftwater hydra)
KEGG pathway hmg00071
Class: Metabolism > Lipid metabolism

Modules complete in this genome
- beta-Oxidation, acyl-CoA synthesis (M00086)
- beta-Oxidation (M00087)

Related pathways
- Citrate cycle (TCA cycle); Fatty acid biosynthesis; Fatty acid elongation; Glycerolipid metabolism; Glyoxylate and dicarboxylate metabolism; Butanoate metabolism
